# LOC106329182 targets

Organism: Brassica oleracea
Source: PlantRegMap

Genes with the motif in their promoter (1923):
LOC106336206 LOC106336374 LOC106319255 LOC106337538 LOC106320139 LOC106322835 LOC106338568 LOC106344671 TRNAC-GCA LOC106335113 LOC106305550 LOC106292418 LOC106296041 LOC106311471 LOC106319179 LOC106328725 LOC106298967 LOC106320701 LOC106342146 LOC106325734 LOC106296427 LOC106312495 LOC106332435 LOC106304243 LOC106333621
LOC106309307 LOC106341284 LOC106306745 LOC106339217 LOC106297077 LOC106320021 LOC106328461 LOC106301499 LOC106345067 LOC106311583 LOC106327993 LOC106324239 LOC106337689 LOC106338065 LOC106303875 LOC106320792 LOC106300314 LOC106335304 LOC106318989 LOC106304504 TRNAG-UCC LOC106298581 LOC106300367 LOC106297812 LOC106339032
LOC106292425 LOC106298633 LOC106318942 LOC106340114 LOC106314745 LOC106337155 LOC106333629 LOC106325314 LOC106341713 LOC106341384 LOC106319580 LOC106344296 LOC106312129 LOC106297747 LOC106328865 LOC106326087 LOC106340294 LOC106339484 LOC106305181 LOC106335342 LOC106302590 LOC106319309 LOC106317708 LOC106318423 LOC106333316
LOC106313049 LOC106336204 LOC106316528 LOC106308624 LOC106325659 LOC106296964 LOC106318871 LOC106320461 LOC106301171 LOC106339512 LOC106305716 LOC106305891 LOC106293384 LOC106306913 LOC106314889 LOC106303978 LOC106337222 LOC106329995 LOC106325191 LOC106308988 LOC106304591 LOC106326203 LOC106320422 LOC106335822 LOC106327677
LOC106310790 LOC106302897 LOC106302730 LOC106313743 LOC106305485 LOC106320303 LOC106325348 LOC106305108 LOC106337808 LOC106304739 LOC106334518 LOC106311039 LOC106298231 LOC106307711 LOC106319762 LOC106309435 LOC106330592 LOC106345050 LOC106328203 LOC106336081 LOC106340102 LOC106297620 LOC106328606 LOC106337543 LOC106338903
LOC106315672 LOC106311488 LOC106321326 LOC106329925 LOC106302960 LOC106303334 LOC106309609 LOC106331381 LOC106320689 LOC106308055 LOC106325025 LOC106323688 LOC106303376 LOC106336463 LOC106299949 LOC106298504 LOC106336895 LOC106342009 LOC106326768 LOC106318764 LOC106314421 LOC106342233 LOC106306151 LOC106342192 LOC106329913
LOC106313150 LOC106306074 LOC106301782 LOC106320784 LOC106335389 LOC106317801 LOC106306038 LOC106323868 LOC106311759 LOC106335027 LOC106299195 LOC106316015 LOC106306557 LOC106304299 LOC106300838 LOC106316530 LOC106306762 LOC106326076 LOC106336740 LOC106328786 LOC106341392 LOC106300647 LOC106337570 LOC106319216 LOC106344624
LOC106337786 LOC106342955 LOC106338978 LOC106325403 LOC106297490 LOC106344901 LOC106324635 LOC106318873 LOC106314125 LOC106344403 LOC106307584 LOC106317985 LOC106305412 LOC106318461 LOC106329330 LOC106295940 LOC106307132 LOC106321445 LOC106334725 LOC106312446 LOC106318477 LOC106315129 LOC106302175 LOC106318284 LOC106317709
LOC106309844 LOC106325005 LOC106313146 LOC106293980 LOC106310814 LOC106334961 LOC106302977 LOC106301682 LOC106313367 LOC106306555 LOC106338223 LOC106329962 LOC106297168 LOC106302754 LOC106336735 LOC106295812 LOC106298296 LOC106332486 LOC106344081 LOC106307444 LOC106315826 LOC106324292 LOC106328403 LOC106300737 LOC106319733
LOC106323778 LOC106303716 LOC106302395 LOC106300302 LOC106317248 LOC106341044 LOC106306918 LOC106309233 orf106b LOC106338555 LOC106334078 LOC106295391 LOC106336150 LOC106302802 LOC106337918 LOC106303850 LOC106340318 LOC106294801 LOC106299923 LOC106308149 LOC106292677 LOC106338767 LOC106298433 LOC106334164 LOC106323790
LOC106298878 LOC106293184 LOC106295072 LOC106335802 LOC106328732 LOC106308950 LOC106312727 LOC106299434 LOC106302216 LOC106323072 LOC106339293 TRNAV-CAC LOC106316158 LOC106300888 LOC106342376 LOC106338915 LOC106321167 LOC106330380 LOC106337449 LOC106295738 LOC106293900 LOC106323748 LOC106312937 LOC106300891 LOC106306434
LOC106310356 LOC106332423 LOC106342377 LOC106313580 LOC106340023 LOC106328660 LOC106302886 LOC106310582 LOC106300930 LOC106294261 LOC106302300 LOC106297990 LOC106323057 LOC106314277 LOC106311920 LOC106296387 LOC106333167 LOC106335888 LOC106307394 LOC106324913 LOC106305575 LOC106335007 LOC106321025 LOC106294869 LOC106294201
TRNAR-CCU LOC106336441 LOC106311461 LOC106301825 LOC106310126 LOC106307917 LOC106330346 LOC106326535 LOC106327562 LOC106343976 LOC106324861 LOC106307328 LOC106331986 LOC106345143 LOC106301583 LOC106308396 LOC106316393 LOC106325179 LOC106334523 LOC106341906 LOC106308307 LOC106314779 LOC106325866 LOC106323315 LOC106298926
LOC106303754 LOC106295037 LOC106308954 LOC106299648 LOC106316648 LOC106303237 LOC106333736 LOC106296073 LOC106327404 LOC106329714 LOC106319351 LOC106304021 LOC106320344 LOC106341678 LOC106323636 LOC106302920 LOC106335893 LOC106308928 LOC106315028 LOC106315244 LOC106312470 LOC106329787 LOC106305035 LOC106317230 LOC106296550
LOC106302024 LOC106327019 LOC106320704 LOC106293509 LOC106320329 LOC106293128 LOC106308370 LOC106335190 LOC106311175 LOC106327368 LOC106327823 LOC106337023 LOC106305391 LOC106341616 LOC106330111 LOC106309657 LOC106303990 LOC106315224 LOC106297586 LOC106293092 LOC106318606 LOC106316086 LOC106341308 LOC106337261 LOC106330681
LOC106309151 LOC106330536 LOC106320045 LOC106338296 LOC106318663 LOC106332781 LOC106301316 LOC106297359 LOC106320694 LOC106305883 LOC106305248 LOC106310856 LOC106312911 LOC106331540 LOC106331539 LOC106332863 LOC106298587 LOC106296435 LOC106341105 LOC106314301 LOC106299316 LOC106304508 LOC106335159 LOC106295541 LOC106327762
LOC106327830 LOC106344554 LOC106301626 LOC106316894 LOC106308790 LOC106302784 LOC106344924 LOC106303261 LOC106312798 LOC106343470 LOC106297771 LOC106335320 LOC106308890 LOC106318067 LOC106331624 LOC106302473 LOC106341767 LOC106332526 LOC106339781 LOC106298186 LOC106293044 LOC106328240 LOC106304327 LOC106323238 LOC106313345
LOC106329571 LOC106308119 LOC106322521 LOC106321883 LOC106319803 LOC106319819 LOC106317761 LOC106322477 LOC106314374 LOC106297425 LOC106292293 LOC106314106 LOC106341691 LOC106298428 LOC106340199 LOC106334381 LOC106308538 LOC106298486 LOC106306799 LOC106321399 LOC106339300 LOC106304408 LOC106302040 LOC106333066 LOC106312265
LOC106319619 LOC106297382 LOC106309079 LOC106323109 LOC106339426 LOC106344425 LOC106303126 LOC106319054 LOC106340376 LOC106313711 LOC106327942 LOC106318543 LOC106313846 LOC106301551 LOC106324651 LOC106320994 LOC106328032 LOC106315436 LOC106329647 LOC106315118 LOC106342089 LOC106340175 LOC106322162 LOC106304314 LOC106311855
LOC106308544 LOC106296184 LOC106325028 LOC106337826 LOC106339861 LOC106305358 LOC106302822 LOC106300022 LOC106304754 LOC106304995 LOC106337822 LOC106307133 LOC106333886 LOC106329377 LOC106330851 LOC106332520 LOC106297756 LOC106305407 LOC106313078 LOC106331726 LOC106301260 LOC106307491 LOC106292683 LOC106294991 LOC106297122
LOC106293912 LOC106318507 LOC106302172 LOC106308985 LOC106309513 LOC106319475 LOC106342858 LOC106334784 LOC106295763 LOC106329167 LOC106332875 LOC106313988 LOC106317825 LOC106314261 LOC106324408 LOC106327808 LOC106328586 LOC106312163 LOC106302486 LOC106300071 LOC106317882 LOC106294716 LOC106337683 LOC106315458 LOC106342536
LOC106330695 LOC106295521 LOC106310110 LOC106345053 LOC106317088 LOC106331149 LOC106337914 LOC106293216 LOC106337416 LOC106333329 LOC106320990 LOC106294075 LOC106325159 LOC106329454 TRNAR-ACG LOC106314273 LOC106301046 LOC106335059 LOC106304977 LOC106316033 LOC106300744 LOC106329989 LOC106341326 LOC106309711 LOC106315364
LOC106325344 LOC106318662 LOC106308020 LOC106296842 LOC106340645 LOC106325855 LOC106323881 LOC106302743 LOC106303913 LOC106328864 LOC106309683 LOC106296368 LOC106305424 LOC106293915 LOC106324323 LOC106313036 LOC106308619 LOC106327321 LOC106342414 LOC106334694 LOC106292901 nad2 LOC106318525 LOC106344950 LOC106298199
LOC106318199 LOC106340801 LOC106326377 LOC106312136 LOC106342385 LOC106316724 LOC106337938 LOC106342003 LOC106338973 LOC106323641 LOC106331172 LOC106336092 LOC106330006 LOC106307429 LOC106316277 LOC106295556 LOC106343134 LOC106341714 LOC106339474 LOC106336648 LOC106292634 LOC106299395 LOC106315165 LOC106324249 LOC106292547
LOC106329031 LOC106302147 LOC106295557 LOC106309447 LOC106331709 LOC106310525 LOC106345063 LOC106334131 LOC106329372 LOC106297583 LOC106306334 LOC106320727 LOC106314229 LOC106293463 LOC106331100 LOC106326494 LOC106328762 LOC106313745 TRNAI-AAU LOC106298237 LOC106305510 LOC106320118 LOC106306302 LOC106316323 LOC106323575
LOC106325368 LOC106318013 LOC106336383 LOC106300438 LOC106320157 LOC106320038 LOC106297374 LOC106330424 LOC106340202 LOC106320750 LOC106313436 LOC106317494 LOC106334515 LOC106331340 LOC106298601 LOC106330194 LOC106319894 LOC106304326 LOC106314242 LOC106293550 LOC106339978 LOC106299430 LOC106322557 LOC106336140 LOC106338796
LOC106340770 LOC106337955 LOC106326783 LOC106304202 LOC106318604 LOC106301301 LOC106337560 LOC106303467 LOC106333211 LOC106328426 LOC106299251 LOC106301090 LOC106342291 LOC106340812 LOC106297589 LOC106337067 TRNAQ-UUG LOC106333883 LOC106315021 LOC106309333 LOC106334486 LOC106305972 LOC106342209 LOC106306444 LOC106342674
LOC106317202 LOC106302644 LOC106303768 LOC106328600 LOC106294457 LOC106294767 LOC106327365 LOC106319293 LOC106340880 LOC106292235 LOC106338351 LOC106330591 LOC106308195 LOC106335129 LOC106324888 LOC106301642 LOC106309889 LOC106298584 LOC106335322 LOC106329391 LOC106337377 LOC106295042 LOC106328745 LOC106322702 LOC106324806
LOC106325827 LOC106335860 LOC106331130 LOC106318526 LOC106339763 LOC106306202 LOC106317384 LOC106326751 LOC106339729 TRNAF-GAA LOC106295912 LOC106319120 LOC106337221 LOC106296085 cox3 LOC106294426 LOC106321778 LOC106334925 LOC106316720 LOC106300089 LOC106296787 LOC106331067 LOC106318731 LOC106341245 LOC106295555
LOC106326473 LOC106341866 LOC106313253 LOC106333462 LOC106292254 LOC106303066 LOC106328229 LOC106299647 LOC106312615 LOC106293594 LOC106324497 LOC106307632 LOC106330069 LOC106325240 LOC106330523 LOC106302986 LOC106342130 LOC106317445 LOC106318837 LOC106302277 LOC106334010 LOC106336058 LOC106327049 LOC106342439 LOC106300182
LOC106330491 LOC106329202 LOC106310770 LOC106320888 LOC106343808 LOC106334398 LOC106332075 LOC106320298 LOC106309116 LOC106319451 LOC106336566 LOC106344808 LOC106300132 LOC106312777 LOC106336889 LOC106305702 LOC106331880 LOC106328855 LOC106318091 LOC106314208 LOC106305844 LOC106309330 LOC106342951 LOC106301484 LOC106304943
LOC106342322 LOC106323674 LOC106312093 LOC106309599 LOC106317131 atp8 LOC106342101 LOC106292194 LOC106302740 LOC106337006 LOC106328781 LOC106304758 LOC106306013 LOC106299069 LOC106337661 LOC106324079 LOC106338529 LOC106337492 LOC106324152 LOC106309963 LOC106340130 LOC106295542 LOC106320055 LOC106314802 LOC106331379
LOC106320556 LOC106297262 LOC106306214 LOC106313889 LOC106308820 LOC106318879 LOC106342176 LOC106317849 LOC106329066 LOC106329499 LOC106326430 LOC106326534 LOC106302952 LOC106301349 LOC106330981 LOC106305068 LOC106298968 LOC106302946 LOC106337676 LOC106328856 LOC106297895 LOC106293670 LOC106331563 LOC106330602 LOC106337929
LOC106326421 LOC106301595 LOC106340127 LOC106323033 LOC106339004 LOC106322123 LOC106336803 LOC106307656 LOC106324869 LOC106333692 LOC106328155 LOC106312747 LOC106299113 LOC106326206 LOC106294579 LOC106337584 LOC106337439 LOC106316887 LOC106296232 LOC106300345 LOC106341074 LOC106336376 LOC106308192 LOC106331950 LOC106318572
LOC106323535 LOC106305864 LOC106325965 LOC106310654 LOC106330237 LOC106341467 LOC106340704 LOC106292548 LOC106296354 LOC106313128 LOC106315074 LOC106341230 LOC106313417 LOC106340180 LOC106325478 LOC106340861 LOC106322134 LOC106304241 LOC106336734 LOC106306039 LOC106330623 LOC106339133 LOC106338072 LOC106301202 LOC106309121
LOC106308631 LOC106295270 LOC106306084 LOC106316013 LOC106313755 LOC106337271 LOC106315591 LOC106320226 LOC106341617 TRNAW-CCA LOC106340974 LOC106317125 LOC106292203 LOC106293499 LOC106334218 LOC106333609 LOC106324886 LOC106297477 LOC106314488 LOC106340189 LOC106337991 LOC106342839 LOC106307463 LOC106339443 LOC106295881
LOC106309055 LOC106293704 LOC106329401 LOC106318931 LOC106341184 LOC106313298 LOC106320918 LOC106292204 LOC106305744 LOC106303930 LOC106300712 LOC106341017 LOC106292745 LOC106304635 LOC106337475 LOC106304531 LOC106323920 LOC106325985 LOC106325186 LOC106313439 LOC106323154 LOC106323873 LOC106341890 LOC106339277 LOC106305368
LOC106319220 LOC106317962 LOC106341990 LOC106318948 LOC106303271 LOC106302049 LOC106335513 LOC106336579 LOC106324787 LOC106300625 LOC106340335 LOC106307098 LOC106314198 LOC106303150 LOC106305262 LOC106313494 LOC106298080 LOC106338539 LOC106329873 LOC106304536 LOC106335645 LOC106299303 LOC106315081 LOC106316044 LOC106306234
LOC106344773 LOC106315813 LOC106305019 LOC106311229 LOC106334969 LOC106302542 LOC106315412 LOC106332689 LOC106323500 LOC106295872 LOC106333746 LOC106307408 LOC106312344 LOC106293885 LOC106333423 LOC106303385 LOC106328423 LOC106303104 LOC106304128 LOC106337462 LOC106303091 LOC106342884 LOC106340192 LOC106301369 LOC106300043
LOC106306995 LOC106326014 LOC106321593 LOC106299055 LOC106314562 LOC106340746 LOC106293733 LOC106324553 LOC106292567 LOC106305624 LOC106306155 LOC106324399 LOC106337186 LOC106335790 LOC106331847 LOC106322764 LOC106331704 LOC106312628 LOC106316935 LOC106331271 LOC106301711 LOC106344946 LOC106298440 LOC106333924 LOC106326455
LOC106299906 LOC106331133 LOC106317875 LOC106318419 LOC106344324 LOC106312529 LOC106298381 LOC106315229 LOC106342263 TRNAE-CUC LOC106304068 LOC106341134 LOC106292387 LOC106336598 LOC106310739 LOC106297750 LOC106333094 LOC106336146 LOC106310965 LOC106342510 LOC106333858 LOC106328409 LOC106344294 LOC106332871 LOC106340457
LOC106328302 LOC106342232 LOC106342751 LOC106302649 LOC106295765 LOC106341777 LOC106333583 LOC106343387 LOC106329184 LOC106334442 LOC106327119 LOC106333604 LOC106323484 LOC106310902 LOC106336562 LOC106293513 LOC106297471 LOC106299639 LOC106312349 LOC106311629 LOC106299147 LOC106298582 LOC106317487 LOC106299013 LOC106322624
LOC106339788 LOC106339571 LOC106324930 LOC106303219 LOC106315152 LOC106292539 LOC106340710 LOC106344059 LOC106324701 LOC106328489 LOC106298020 LOC106343589 LOC106336067 LOC106314797 LOC106305280 LOC106306356 LOC106293462 LOC106335584 LOC106305884 LOC106337792 LOC106343095 LOC106339589 LOC106316407 LOC106308448 LOC106324313
LOC106344816 TRNAS-GCU LOC106293207 LOC106335141 LOC106309377 LOC106343268 LOC106334510 LOC106302691 LOC106297802 LOC106344476 LOC106319031 LOC106294020 LOC106317356 LOC106293607 LOC106344885 LOC106322231 LOC106303852 LOC106316570 LOC106311902 LOC106325940 LOC106319745 LOC106304880 LOC106314668 LOC106307985 LOC106296983
LOC106343464 LOC106324072 LOC106339790 rps3 LOC106338742 LOC106308600 LOC106323298 LOC106303628 LOC106305892 LOC106335856 LOC106314438 LOC106335937 LOC106294488 LOC106323962 LOC106316427 LOC106335547 LOC106342619 LOC106307128 LOC106327950 LOC106340059 LOC106341729 LOC106331237 LOC106316081 LOC106313273 LOC106336710
LOC106327839 LOC106313575 LOC106340239 LOC106327857 LOC106313724 LOC106326392 LOC106299662 LOC106313797 LOC106299870 LOC106335002 LOC106309883 LOC106342861 LOC106292821 LOC106332383 LOC106306488 LOC106308237 LOC106339077 LOC106294871 LOC106294673 LOC106339911 LOC106306002 LOC106321322 LOC106331760 LOC106305652 LOC106344210
LOC106330858 LOC106332710 LOC106326149 LOC106315498 LOC106303222 LOC106325911 LOC106335066 LOC106297838 LOC106324037 LOC106332457 LOC106314456 LOC106342642 LOC106304862 LOC106312105 LOC106311392 LOC106306661 LOC106338336 LOC106335765 LOC106323967 LOC106294569 LOC106332250 LOC106337616 LOC106311961 LOC106300923 LOC106292975
LOC106335597 LOC106321421 LOC106295584 LOC106318758 LOC106312966 LOC106315695 LOC106343981 LOC106294544 LOC106338934 LOC106322841 LOC106320064 LOC106298239 LOC106334198 LOC106293323 LOC106325466 LOC106333108 LOC106323997 LOC106297396 LOC106321589 LOC106318556 LOC106331168 LOC106323439 LOC106335785 LOC106316527 LOC106341747
TRNAE-UUC LOC106303644 LOC106292315 LOC106331243 LOC106326026 LOC106297844 LOC106314654 LOC106311711 LOC106307324 LOC106324147 LOC106330228 trnK LOC106340012 LOC106308222 LOC106338057 LOC106313072 LOC106325451 LOC106316020 LOC106319612 LOC106298917 LOC106296918 LOC106295082 LOC106344751 LOC106315035 LOC106296708
LOC106297689 LOC106337495 TRNAL-CAA LOC106329906 LOC106325488 LOC106328232 LOC106344914 LOC106327062 LOC106315950 LOC106314045 LOC106305501 LOC106307835 LOC106308798 LOC106332377 LOC106296546 LOC106293899 LOC106329555 LOC106292343 LOC106332524 LOC106323256 LOC106330328 LOC106309639 LOC106338651 LOC106302845 LOC106305971
LOC106327140 LOC106311809 LOC106308173 LOC106305104 LOC106326627 LOC106318949 LOC106345077 LOC106315133 LOC106296556 LOC106330281 LOC106310663 LOC106321430 LOC106314885 LOC106325549 LOC106306654 LOC106308907 LOC106308153 LOC106320169 LOC106340676 LOC106302860 LOC106321235 LOC106318969 LOC106320851 LOC106344351 LOC106303915
LOC106307955 LOC106322692 LOC106319315 LOC106340654 LOC106292514 LOC106317544 LOC106317998 LOC106319905 LOC106338231 LOC106314588 LOC106335791 LOC106314381 LOC106336177 LOC106344287 LOC106299066 LOC106301142 LOC106295481 LOC106342391 LOC106318237 LOC106314123 LOC106308000 LOC106338360 LOC106297079 LOC106338710 LOC106308960
LOC106303815 LOC106340274 LOC106326290 LOC106319613 LOC106330581 LOC106315114 LOC106312228 LOC106343641 LOC106297636 LOC106335455 LOC106337765 LOC106319765 LOC106301188 LOC106326501 LOC106335161 LOC106340030 LOC106338675 LOC106299866 LOC106338255 LOC106335038 LOC106302805 LOC106297516 LOC106295654 LOC106327873 LOC106296578
LOC106334797 LOC106339742 LOC106310761 LOC106317030 LOC106333454 LOC106314373 LOC106342634 LOC106295445 LOC106304876 LOC106336523 LOC106309065 LOC106340038 LOC106344539 LOC106334608 LOC106321221 LOC106340094 LOC106312738 LOC106330422 LOC106301374 LOC106322730 LOC106343281 LOC106297406 LOC106330760 LOC106344617 LOC106335573
LOC106336110 LOC106303776 LOC106331718 LOC106324082 LOC106313109 LOC106314329 LOC106310207 LOC106301502 LOC106310592 LOC106322927 LOC106311349 LOC106303778 LOC106317959 LOC106304306 LOC106311367 LOC106309106 LOC106292335 LOC106330722 LOC106314762 LOC106325951 LOC106334599 LOC106331058 LOC106334268 LOC106294911 LOC106296229
LOC106312203 LOC106338632 LOC106310555 LOC106327793 LOC106316498 LOC106344232 LOC106309123 LOC106303507 LOC106303159 LOC106308767 LOC106318029 LOC106341131 LOC106335830 LOC106308365 LOC106309174 LOC106342058 LOC106294120 LOC106338163 LOC106319425 LOC106297174 LOC106324469 LOC106342125 LOC106335895 LOC106293443 LOC106339842
LOC106301698 LOC106311605 LOC106295483 LOC106336631 LOC106344626 LOC106308934 LOC106337268 LOC106342788 LOC106322924 LOC106301238 LOC106337864 LOC106314975 LOC106298869 LOC106294272 orf146 LOC106308778 LOC106333934 LOC106335942 LOC106342325 LOC106315178 LOC106323479 LOC106314976 LOC106326294 LOC106325973 LOC106313199
LOC106335085 LOC106331737 LOC106334519 LOC106316566 LOC106306127 LOC106298591 LOC106301461 LOC106309066 LOC106314626 LOC106304136 LOC106292304 LOC106294752 LOC106302748 LOC106316337 LOC106308382 LOC106343129 LOC106302443 LOC106309570 LOC106309477 LOC106309494 LOC106298069 LOC106338040 LOC106337989 LOC106340125 LOC106318634
LOC106302914 LOC106336677 LOC106341653 LOC106324273 LOC106301970 LOC106339809 LOC106317294 LOC106300150 LOC106322381 LOC106334509 LOC106340728 LOC106343254 LOC106344195 LOC106314033 LOC106310489 LOC106342488 LOC106318016 LOC106296539 LOC106330145 LOC106341710 LOC106324127 LOC106292500 LOC106344984 LOC106305285 LOC106344994
LOC106317235 LOC106343141 LOC106293725 LOC106312357 LOC106293660 LOC106344176 LOC106298152 LOC106308174 LOC106342988 LOC106296880 TRNAN-GUU LOC106323160 LOC106335289 LOC106300914 LOC106319091 LOC106317668 LOC106343853 LOC106317900 LOC106335127 LOC106311029 LOC106318571 LOC106302386 LOC106306931 LOC106313382 LOC106294386
LOC106325963 LOC106339366 LOC106322934 LOC106330200 LOC106343463 LOC106311693 LOC106314460 TRNAT-AGU LOC106340641 LOC106325744 LOC106325841 LOC106315833 LOC106312083 LOC106302412 LOC106299911 LOC106327777 LOC106325145 LOC106323886 LOC106338419 LOC106344640 LOC106310096 LOC106338260 LOC106329960 LOC106301114 LOC106337934
LOC106331754 LOC106312180 LOC106340698 LOC106298478 LOC106318608 LOC106296594 LOC106342483 LOC106323536 LOC106332135 LOC106328692 LOC106314601 LOC106302000 LOC106296995 LOC106337947 LOC106307753 LOC106322423 LOC106311913 LOC106330262 LOC106312337 LOC106333779 LOC106334403 LOC106309786 LOC106307864 LOC106310149 LOC106337125
LOC106298662 LOC106335017 LOC106327210 LOC106309005 LOC106306203 LOC106340280 LOC106316559 LOC106311798 LOC106332335 LOC106296971 LOC106314439 LOC106299327 LOC106332955 LOC106336532 LOC106343900 LOC106329320 LOC106311487 LOC106318810 LOC106293224 LOC106316492 LOC106329912 LOC106339521 LOC106314928 LOC106308940 LOC106334723
LOC106310074 TRNAV-AAC LOC106309785 LOC106300432 LOC106336772 LOC106312502 LOC106343994 LOC106335344 LOC106335929 LOC106318352 LOC106295545 LOC106299864 LOC106339501 LOC106294458 LOC106305450 LOC106324308 LOC106325278 LOC106344780 LOC106314191 LOC106330546 LOC106313288 LOC106305130 LOC106312341 LOC106319945 LOC106333649
LOC106295771 LOC106344996 LOC106313344 LOC106302980 LOC106327772 LOC106310285 LOC106302742 LOC106327775 LOC106302336 LOC106307398 LOC106293014 LOC106305522 LOC106298469 LOC106312119 LOC106306895 LOC106322596 LOC106299908 LOC106317525 LOC106339260 LOC106332813 LOC106312528 LOC106298505 LOC106301759 LOC106311689 LOC106324945
LOC106344399 LOC106320111 LOC106320819 LOC106326982 LOC106332915 TRNAK-UUU LOC106342985 LOC106344586 LOC106315496 LOC106339348 LOC106310741 LOC106296862 LOC106292653 LOC106292207 LOC106326722 LOC106301455 LOC106320839 LOC106324464 LOC106307179 TRNAD-GUC LOC106343990 LOC106307165 LOC106297670 LOC106295783 LOC106309730
LOC106331152 LOC106302692 LOC106317223 LOC106316615 LOC106337354 LOC106330634 LOC106308953 LOC106322989 LOC106318882 LOC106336000 LOC106321827 LOC106319112 LOC106321373 LOC106299841 LOC106303128 LOC106308175 LOC106315975 LOC106301806 LOC106293454 LOC106341877 LOC106335067 LOC106302397 LOC106317290 LOC106331582 LOC106344338
LOC106329409 LOC106329731 LOC106309943 LOC106308189 LOC106336835 LOC106345080 LOC106330842 LOC106300623 LOC106335642 LOC106317385 LOC106306722 LOC106293151 LOC106298379 LOC106301594 LOC106342828 LOC106298530 LOC106307570 LOC106311107 LOC106324033 LOC106311580 LOC106320260 LOC106325733 LOC106315844 LOC106307252 LOC106336429
LOC106343295 LOC106305767 LOC106340268 LOC106312959 LOC106344567 LOC106337295 LOC106304793 LOC106298178 LOC106333725 LOC106320321 LOC106323740 LOC106315040 LOC106336351 LOC106293750 LOC106303403 LOC106335261 LOC106299741 LOC106323080 LOC106342570 LOC106334425 LOC106323673 LOC106316306 LOC106338524 LOC106326901 LOC106339114
LOC106316094 LOC106316979 LOC106294164 LOC106311020 LOC106328082 LOC106336485 LOC106340712 LOC106307350 LOC106314999 LOC106305323 LOC106302123 LOC106338545 LOC106324526 LOC106326992 LOC106339175 LOC106326565 LOC106329754 LOC106340544 LOC106335526 LOC106325462 LOC106300840 TRNAL-UAG LOC106331083 LOC106342688 LOC106303306
LOC106324330 LOC106302584 LOC106329165 LOC106308642 LOC106319889 LOC106306831 LOC106292733 LOC106343601 LOC106297650 LOC106326504 LOC106297462 LOC106329785 LOC106325983 LOC106308898 LOC106335604 LOC106323115 LOC106305700 LOC106320126 LOC106316974 LOC106303182 LOC106329640 LOC106340210 LOC106318516 LOC106297392 LOC106328567
LOC106307579 LOC106340123 LOC106316671 LOC106341814 LOC106302145 LOC106332567 LOC106344367 LOC106324138 LOC106323370 LOC106312603 LOC106342035 LOC106311631 LOC106325937 LOC106334446 LOC106311426 LOC106342054 LOC106296097 LOC106324633 LOC106296794 LOC106296908 LOC106302202 LOC106323941 LOC106344392 LOC106305133 LOC106327259
LOC106317498 LOC106292298 LOC106335319 LOC106297236 LOC106339035 LOC106332008 LOC106331601 LOC106311720 LOC106325050 LOC106303570 LOC106301974 LOC106319914 LOC106328380 LOC106293673 LOC106339552 LOC106313817 LOC106314553 LOC106315538 LOC106305092 LOC106325226 LOC106337461 LOC106325851 LOC106337541 LOC106319239 LOC106315649
LOC106306742 LOC106335926 LOC106307994 LOC106296233 LOC106325018 LOC106328674 LOC106325768 LOC106297712 LOC106303450 LOC106295266 LOC106299267 LOC106338704 LOC106317343 LOC106303463 LOC106307317 LOC106304214 LOC106303247 LOC106319229 LOC106292200 LOC106333227 LOC106333758 LOC106328019 LOC106332750 LOC106292573 LOC106311557
LOC106325847 LOC106304803 LOC106297973 LOC106343122 LOC106343376 LOC106324022 LOC106321767 LOC106325284 LOC106305389 LOC106314222 LOC106327369 LOC106322601 LOC106334920 LOC106321008 LOC106297344 LOC106309453 LOC106333193 LOC106325221 LOC106300785 LOC106303226 LOC106323959 LOC106303854 LOC106329811 LOC106315158 LOC106324936
LOC106326767 LOC106315468 LOC106314639 LOC106335137 LOC106302772 LOC106330578 LOC106308842 LOC106297152 LOC106306236 LOC106309409 LOC106326457 LOC106334695 LOC106312026 LOC106312633 LOC106305122 LOC106304070 LOC106312771 LOC106312925 LOC106300929 LOC106335301 LOC106325992 LOC106294146 LOC106340312 LOC106302476 LOC106309218
LOC106300950 LOC106336458 LOC106343022 LOC106307958 LOC106313353 LOC106341952 LOC106297459 LOC106292270 LOC106303197 LOC106337764 LOC106343503 LOC106311686 LOC106297332 LOC106322643 LOC106344915 LOC106307061 LOC106344566 LOC106335146 LOC106337601 LOC106301798 LOC106311556 LOC106344272 LOC106308917
